Organism: Phaseolus vulgaris

Inferred computationally, by protein orthology, from the curated rice pathway; names of forms and residue numbers follow that pathway's proteins.

Steps, following the curated links (steps without a link are placed after those that make their inputs):

1. O2+L-aspartate->H2O2+iminoaspartate
Inputs: L-Asp [cytosol] + O2 [cytosol]
Outputs: iminoaspartate [cytoplasm] + H2O2 [cytosol]
Catalyst: AO [cytosol], oxidoreductase activity, acting on the CH-NH2 group of donors, oxygen as acceptor (EC 1.4.3)
Where:
  L-Asp = L-aspartate(1-)
  iminoaspartate = iminoaspartic acid
Next: step 2

2. iminoaspartate+dihydroxy-acetone-phosphate->quinolinate+H2O+phosphate
Inputs: iminoaspartate [cytoplasm] + DHAP [cytosol]
Outputs: 2 H2O [cytosol] + Pi [cytosol] + QUIN [cytosol]
Catalyst: QS [cytosol], quinolinate synthetase A activity
Where:
  DHAP = glycerone phosphate(2-)
  QUIN = quinolinate(2-)
Next: step 3

3. Nicotinate-nucleotide pyrophosphorylase (carboxylating)
Inputs: PRPP + QUIN
Outputs: CO2 + PPi + NAMN
Location: cytosol
Catalyst: QPT, nicotinate-nucleotide diphosphorylase (carboxylating) activity (EC 2.4.2.19)
Where:
  PRPP = 5-O-phosphonato-alpha-D-ribofuranosyl diphosphate(5-)
  NAMN = nicotinate D-ribonucleotide(2-)

4. NAD(+) synthetase (glutamine-hydrolysing)
Inputs: ATP + H2O + L-Gln + NAAD
Outputs: AMP + L-Glu + NAD+ + PPi
Location: cytosol
Catalyst: LOC137812753, NAD+ synthase (glutamine-hydrolyzing) activity (EC 6.3.5.1)
Where:
  L-Gln = L-glutamine zwitterion
  NAAD = deamido-NAD(2-)
  L-Glu = L-glutamate(1-)

Participating genes (4): AO, LOC137812753, QPT, QS

Name of the pathway: NAD biosynthesis I (from aspartate)
Plant Reactome R-PVU-1119384

Part of: Cofactor biosyntheses